Valine, leucine and isoleucine degradation - Anguilla anguilla (European eel)
KEGG pathway aang00280
Organism: Anguilla anguilla (European eel) (Eukaryotes > Animals > Fishes > other Teleostei)
Projected from a reference pathway through KEGG orthologs, so not all of it need apply to this organism.
Class: Metabolism > Amino acid metabolism

## Leucine degradation, leucine => acetoacetate + acetyl-CoA (module M00036, complete in this genome)
1. L-Leucine <=> 4-Methyl-2-oxopentanoate. L-Leucine + 2-Oxoglutarate <=> 4-Methyl-2-oxopentanoate + L-Glutamate (R01090, EC 2.6.1.42). Catalysed by branched-chain amino acid aminotransferase: bcat2 (118217357), 118221130, bcat1 (118231194).
2. 4-Methyl-2-oxopentanoate + Enzyme N6-(lipoyl)lysine => [Dihydrolipoyllysine-residue (2-methylpropanoyl)transferase] S-(3-methylbutanoyl)dihydrolipoyllysine. 4-Methyl-2-oxopentanoate + Thiamin diphosphate <=> 3-Methyl-1-hydroxybutyl-ThPP + CO2 (R07601, EC 1.2.4.4). Catalysed by 2-oxoisovalerate dehydrogenase E1 component subunit alpha: 118208939, 118236385; 2-oxoisovalerate dehydrogenase E1 component subunit beta: bckdhb (118206357). Then: 3-Methyl-1-hydroxybutyl-ThPP + Enzyme N6-(lipoyl)lysine <=> [Dihydrolipoyllysine-residue (2-methylpropanoyl)transferase] S-(3-methylbutanoyl)dihydrolipoyllysine + Thiamin diphosphate (R07602, EC 1.2.4.4). Catalysed by 2-oxoisovalerate dehydrogenase E1 component subunit alpha: 118208939, 118236385; 2-oxoisovalerate dehydrogenase E1 component subunit beta: bckdhb.
3. [Dihydrolipoyllysine-residue (2-methylpropanoyl)transferase] S-(3-methylbutanoyl)dihydrolipoyllysine => 3-Methylbutanoyl-CoA + Enzyme N6-(dihydrolipoyl)lysine. 3-Methylbutanoyl-CoA + Enzyme N6-(dihydrolipoyl)lysine <=> CoA + [Dihydrolipoyllysine-residue (2-methylpropanoyl)transferase] S-(3-methylbutanoyl)dihydrolipoyllysine (R04097, EC 2.3.1.168). Catalysed by 2-oxoisovalerate dehydrogenase E2 component (dihydrolipoyl transacylase): dbt (118224845).
4. Enzyme N6-(dihydrolipoyl)lysine => Enzyme N6-(lipoyl)lysine. Enzyme N6-(dihydrolipoyl)lysine + NAD+ <=> Enzyme N6-(lipoyl)lysine + NADH + H+ (R07618, EC 1.8.1.4). Catalysed by dihydrolipoyl dehydrogenase: dldh (118231702).
5. From the product of step 3: 3-Methylbutanoyl-CoA => 3-Methylcrotonyl-CoA. 3-Methylbutanoyl-CoA + FAD <=> 3-Methylcrotonyl-CoA + FADH2 (R04095, EC 1.3.8.4, 1.3.8.7). Catalysed by acyl-CoA dehydrogenase: acadm (118229921); isovaleryl-CoA dehydrogenase: ivd (118207093).
6. 3-Methylcrotonyl-CoA => 3-Methylglutaconyl-CoA. ATP + 3-Methylcrotonyl-CoA + HCO3- <=> ADP + Orthophosphate + 3-Methylglutaconyl-CoA (R04138, EC 6.4.1.4). Catalysed by 3-methylcrotonyl-CoA carboxylase alpha subunit: mccc1 (118225524); 3-methylcrotonyl-CoA carboxylase beta subunit: mccc2 (118206329), si:ch211-198n5.11 (118224533).
7. 3-Methylglutaconyl-CoA <=> (S)-3-Hydroxy-3-methylglutaryl-CoA. (S)-3-Hydroxy-3-methylglutaryl-CoA <=> 3-Methylglutaconyl-CoA + H2O (R02085, EC 4.2.1.18). Catalysed by methylglutaconyl-CoA hydratase: auh (118213084).
8. (S)-3-Hydroxy-3-methylglutaryl-CoA => Acetoacetate. (S)-3-Hydroxy-3-methylglutaryl-CoA <=> Acetyl-CoA + Acetoacetate (R01360, EC 4.1.3.4). Catalysed by hydroxymethylglutaryl-CoA lyase: hmgcl (118207649), hmgcll1 (118217613).

## Propanoyl-CoA metabolism, propanoyl-CoA => succinyl-CoA (module M00741, complete in this genome)
1. Propanoyl-CoA => (S)-Methylmalonyl-CoA. ATP + Propanoyl-CoA + HCO3- <=> ADP + Orthophosphate + (S)-Methylmalonyl-CoA (R01859, EC 6.4.1.3). Catalysed by propionyl-CoA carboxylase alpha subunit: pcca (118213972); propionyl-CoA carboxylase beta subunit: pccb (118230890).
2. (S)-Methylmalonyl-CoA <=> (R)-Methylmalonyl-CoA. (R)-Methylmalonyl-CoA <=> (S)-Methylmalonyl-CoA (R02765, EC 5.1.99.1). Catalysed by methylmalonyl-CoA/ethylmalonyl-CoA epimerase: mcee (118215642).
3. (R)-Methylmalonyl-CoA <=> Succinyl-CoA (R00833, EC 5.4.99.2). Catalysed by methylmalonyl-CoA mutase: mut (118229963).

## Further reactions
* 3-Methyl-2-oxobutanoic acid + Thiamin diphosphate => 2-Methyl-1-hydroxypropyl-ThPP. 3-Methyl-2-oxobutanoic acid + Thiamin diphosphate <=> 2-Methyl-1-hydroxypropyl-ThPP + CO2 (R07599, EC 1.2.4.4). Catalysed by 2-oxoisovalerate dehydrogenase E1 component subunit alpha: 118208939, 118236385; 2-oxoisovalerate dehydrogenase E1 component subunit beta: bckdhb.
* 2-Methyl-1-hydroxypropyl-ThPP + Enzyme N6-(lipoyl)lysine <=> [Dihydrolipoyllysine-residue (2-methylpropanoyl)transferase] S-(2-methylpropanoyl)dihydrolipoyllysine + Thiamin diphosphate (R07600, EC 1.2.4.4). Catalysed by 2-oxoisovalerate dehydrogenase E1 component subunit alpha: 118208939, 118236385; 2-oxoisovalerate dehydrogenase E1 component subunit beta: bckdhb.
* (S)-3-Methyl-2-oxopentanoic acid + Thiamin diphosphate => 2-Methyl-1-hydroxybutyl-ThPP. (S)-3-Methyl-2-oxopentanoic acid + Thiamin diphosphate <=> 2-Methyl-1-hydroxybutyl-ThPP + CO2 (R07603, EC 1.2.4.4). Catalysed by 2-oxoisovalerate dehydrogenase E1 component subunit alpha: 118208939, 118236385; 2-oxoisovalerate dehydrogenase E1 component subunit beta: bckdhb.
* Enzyme N6-(lipoyl)lysine + 2-Methyl-1-hydroxybutyl-ThPP => [Dihydrolipoyllysine-residue (2-methylpropanoyl)transferase] S-(2-methylbutanoyl)dihydrolipoyllysine + Thiamin diphosphate. 2-Methyl-1-hydroxybutyl-ThPP + Enzyme N6-(lipoyl)lysine <=> [Dihydrolipoyllysine-residue (2-methylpropanoyl)transferase] S-(2-methylbutanoyl)dihydrolipoyllysine + Thiamin diphosphate (R07604, EC 1.2.4.4). Catalysed by 2-oxoisovalerate dehydrogenase E1 component subunit alpha: 118208939, 118236385; 2-oxoisovalerate dehydrogenase E1 component subunit beta: bckdhb.
* [Dihydrolipoyllysine-residue (2-methylpropanoyl)transferase] S-(2-methylbutanoyl)dihydrolipoyllysine => (S)-2-Methylbutanoyl-CoA + Enzyme N6-(dihydrolipoyl)lysine. (S)-2-Methylbutanoyl-CoA + Enzyme N6-(dihydrolipoyl)lysine <=> CoA + [Dihydrolipoyllysine-residue (2-methylpropanoyl)transferase] S-(2-methylbutanoyl)dihydrolipoyllysine (R03174, EC 2.3.1.168). Catalysed by 2-oxoisovalerate dehydrogenase E2 component (dihydrolipoyl transacylase): dbt.
* (S)-2-Methylbutanoyl-CoA => 2-Methylbut-2-enoyl-CoA. (S)-2-Methylbutanoyl-CoA + Acceptor <=> 2-Methylbut-2-enoyl-CoA + Reduced acceptor (R03172, EC 1.3.8.1, 1.3.8.5, 1.3.8.7). Catalysed by butyryl-CoA dehydrogenase: acads (118213228); acyl-CoA dehydrogenase: acadm; short-chain 2-methylacyl-CoA dehydrogenase: acadsb (118217576).
* 2-Methylbut-2-enoyl-CoA => (2S,3S)-3-Hydroxy-2-methylbutanoyl-CoA. (2S,3S)-3-Hydroxy-2-methylbutanoyl-CoA <=> 2-Methylbut-2-enoyl-CoA + H2O (R04204, EC 4.2.1.17). Catalysed by enoyl-CoA hydratase: echs1 (118217570); enoyl-CoA hydratase / 3-hydroxyacyl-CoA dehydrogenase / 3,2-trans-enoyl-CoA isomerase: ehhadh (118223161); enoyl-CoA hydratase / long-chain 3-hydroxyacyl-CoA dehydrogenase: hadhaa (118230436).
* (2S,3S)-3-Hydroxy-2-methylbutanoyl-CoA <=> 2-Methylacetoacetyl-CoA. (2S,3S)-3-Hydroxy-2-methylbutanoyl-CoA + NAD+ <=> 2-Methylacetoacetyl-CoA + NADH + H+ (R04203, EC 1.1.1.178, 1.1.1.35). Catalysed by 3-hydroxyacyl-CoA dehydrogenase: hadh (118227603); enoyl-CoA hydratase / 3-hydroxyacyl-CoA dehydrogenase / 3,2-trans-enoyl-CoA isomerase: ehhadh; 3-hydroxyacyl-CoA dehydrogenase / 3-hydroxy-2-methylbutyryl-CoA dehydrogenase: hsd17b10 (118207783).
* 2-Methylacetoacetyl-CoA => Propanoyl-CoA + Acetyl-CoA. Propanoyl-CoA + Acetyl-CoA <=> CoA + 2-Methylacetoacetyl-CoA (R00927, EC 2.3.1.16). Catalysed by acetyl-CoA acyltransferase 2: acaa2 (118237582); acetyl-CoA acyltransferase: hadhb (118230437); acetyl-CoA acyltransferase 1: acaa1 (118225792).
* Acetyl-CoA <=> Acetoacetyl-CoA. 2 Acetyl-CoA <=> CoA + Acetoacetyl-CoA (R00238, EC 2.3.1.16, 2.3.1.9). Catalysed by acetyl-CoA C-acetyltransferase: acat2 (118230043), acat1 (118235916); acetyl-CoA acyltransferase 2: acaa2; acetyl-CoA acyltransferase: hadhb; acetyl-CoA acyltransferase 1: acaa1.
* Acetyl-CoA + Acetoacetyl-CoA => (S)-3-Hydroxy-3-methylglutaryl-CoA. (S)-3-Hydroxy-3-methylglutaryl-CoA + CoA <=> Acetyl-CoA + H2O + Acetoacetyl-CoA (R01978, EC 2.3.3.10). Catalysed by hydroxymethylglutaryl-CoA synthase: hmgcs1 (118213155).
* [Dihydrolipoyllysine-residue (2-methylpropanoyl)transferase] S-(2-methylpropanoyl)dihydrolipoyllysine => 2-Methylpropanoyl-CoA + Enzyme N6-(dihydrolipoyl)lysine. 2-Methylpropanoyl-CoA + Enzyme N6-(dihydrolipoyl)lysine <=> CoA + [Dihydrolipoyllysine-residue (2-methylpropanoyl)transferase] S-(2-methylpropanoyl)dihydrolipoyllysine (R02662, EC 2.3.1.168). Catalysed by 2-oxoisovalerate dehydrogenase E2 component (dihydrolipoyl transacylase): dbt.
* 2-Methylpropanoyl-CoA => 2-Methylprop-2-enoyl-CoA. 2-Methylpropanoyl-CoA + Acceptor <=> 2-Methylprop-2-enoyl-CoA + Reduced acceptor (R02661, EC 1.3.8.1, 1.3.8.5, 1.3.8.7, 1.3.99.-). Catalysed by butyryl-CoA dehydrogenase: acads; acyl-CoA dehydrogenase: acadm; short-chain 2-methylacyl-CoA dehydrogenase: acadsb; isobutyryl-CoA dehydrogenase: acad8 (118209653).
* 2-Methylprop-2-enoyl-CoA => (S)-3-Hydroxyisobutyryl-CoA. 2-Methylprop-2-enoyl-CoA + H2O <=> (S)-3-Hydroxyisobutyryl-CoA (R04224, EC 4.2.1.17). Catalysed by enoyl-CoA hydratase: echs1; enoyl-CoA hydratase / 3-hydroxyacyl-CoA dehydrogenase / 3,2-trans-enoyl-CoA isomerase: ehhadh; enoyl-CoA hydratase / long-chain 3-hydroxyacyl-CoA dehydrogenase: hadhaa.
* (S)-3-Hydroxyisobutyryl-CoA => (S)-3-Hydroxyisobutyrate. (S)-3-Hydroxyisobutyryl-CoA + H2O <=> CoA + (S)-3-Hydroxyisobutyrate (R05064, EC 3.1.2.4). Catalysed by 3-hydroxyisobutyryl-CoA hydrolase: hibch (118214483).
* (S)-3-Hydroxyisobutyrate <=> (S)-Methylmalonate semialdehyde. (S)-3-Hydroxyisobutyrate + NAD+ <=> (S)-Methylmalonate semialdehyde + NADH + H+ (R05066, EC 1.1.1.31). Catalysed by 3-hydroxyisobutyrate dehydrogenase: hibadhb (118209466), 118233736.
* (S)-Methylmalonate semialdehyde => Methylmalonate. (S)-Methylmalonate semialdehyde + NAD+ + H2O <=> Methylmalonate + NADH + H+ (R03869, EC 1.2.1.3). Catalysed by aldehyde dehydrogenase (NAD+): 118206355, 118209883, 118209884, aldh16a1 (118216667), 118235782, 118235783; aldehyde dehydrogenase family 9 member A1: aldh9a1a.1 (118225547); aldehyde dehydrogenase family 7 member A1: aldh7a1 (118212077).
* Methylmalonate => (R)-Methylmalonyl-CoA. Methylmalonate + CoA + ATP <=> (R)-Methylmalonyl-CoA + AMP + Diphosphate (R03383, EC 6.2.1.-). Catalysed by malonyl-CoA/methylmalonyl-CoA synthetase: acsf3 (118215780).
* (S)-Methylmalonate semialdehyde => Methylmalonate. Methylmalonate + Hydrogen peroxide <=> (S)-Methylmalonate semialdehyde + Oxygen + H2O (R03871, EC 1.2.3.1). Catalysed by aldehyde oxidase: aox6 (118223618), aox5 (118223619).
* 3-Methylcrotonyl-CoA <=> 3-Hydroxyisovaleryl-CoA. 3-Hydroxyisovaleryl-CoA <=> 3-Methylcrotonyl-CoA + H2O (R04137, EC 4.2.1.17). Catalysed by enoyl-CoA hydratase: echs1; enoyl-CoA hydratase / 3-hydroxyacyl-CoA dehydrogenase / 3,2-trans-enoyl-CoA isomerase: ehhadh; enoyl-CoA hydratase / long-chain 3-hydroxyacyl-CoA dehydrogenase: hadhaa.
* Acetoacetate <=> Acetoacetyl-CoA. Succinyl-CoA + Acetoacetate <=> Succinate + Acetoacetyl-CoA (R00410, EC 2.8.3.5). Catalysed by 3-oxoacid CoA-transferase: oxct1a (118206906), 118212206.
* Acetoacetate => Acetoacetyl-CoA. ATP + Acetoacetate + CoA <=> AMP + Diphosphate + Acetoacetyl-CoA (R01357, EC 6.2.1.16). Catalysed by acetoacetyl-CoA synthetase: aacs (118206154).
* L-Valine <=> 3-Methyl-2-oxobutanoic acid. L-Valine + 2-Oxoglutarate <=> 3-Methyl-2-oxobutanoic acid + L-Glutamate (R01214, EC 2.6.1.42). Catalysed by branched-chain amino acid aminotransferase: bcat2, 118221130, bcat1.
* (R)-3-Amino-2-methylpropanoate <=> 2-Methyl-3-oxopropanoate. (R)-3-Amino-2-methylpropanoate + Pyruvate <=> 2-Methyl-3-oxopropanoate + L-Alanine (R02050, EC 2.6.1.40). Catalysed by alanine-glyoxylate transaminase / (R)-3-amino-2-methylpropionate-pyruvate transaminase: agxt2 (118213290).
* 2-Methyl-3-oxopropanoate => Propanoyl-CoA. 2-Methyl-3-oxopropanoate + CoA + NAD+ <=> Propanoyl-CoA + CO2 + NADH + H+ (R00922, EC 1.2.1.27). Catalysed by malonate-semialdehyde dehydrogenase (acetylating) / methylmalonate-semialdehyde dehydrogenase: aldh6a1 (118206470).
* L-Isoleucine => (S)-3-Methyl-2-oxopentanoic acid. L-Isoleucine + H2O + Oxygen <=> (S)-3-Methyl-2-oxopentanoic acid + Ammonia + Hydrogen peroxide (R02197, EC 1.4.3.2). Catalysed by L-amino-acid oxidase: il4i1 (118209514).
* L-Isoleucine <=> (S)-3-Methyl-2-oxopentanoic acid. L-Isoleucine + 2-Oxoglutarate <=> (S)-3-Methyl-2-oxopentanoic acid + L-Glutamate (R02199, EC 2.6.1.42). Catalysed by branched-chain amino acid aminotransferase: bcat2, 118221130, bcat1.
* L-3-Aminoisobutanoate <=> (S)-Methylmalonate semialdehyde. L-3-Aminoisobutanoate + 2-Oxoglutarate <=> (S)-Methylmalonate semialdehyde + L-Glutamate (R04188, EC 2.6.1.22). Catalysed by 4-aminobutyrate aminotransferase / (S)-3-amino-2-methylpropionate transaminase: abat (118216403).

## Modules complete in this genome
* Leucine degradation, leucine => acetoacetate + acetyl-CoA (M00036)
* Propanoyl-CoA metabolism, propanoyl-CoA => succinyl-CoA (M00741)
